Organism: Christiangramia sabulilitoris. Proteins placed by automatic annotation (unreviewed entries).

Sub-pathway: L-cysteine from L-serine
Step 2 of 2: cysteine synthase (EC 2.5.1.47). Genes: cysM (FGM01_01235, A0A550I6C5)
  O-acetyl-L-serine + hydrogen sulfide = L-cysteine + acetate [RHEA:14829]

Pathway: L-cysteine biosynthesis (amino-acid biosynthesis) in Christiangramia sabulilitoris.
